Translation factors in Wansuia hejianensis NSJ-29

Genome GCF_014337215.1 (Clostridia); 11 of 21 orthologous groups present.

- TufA, Translation elongation factor EF-Tu, a GTPase (COG0050): H9Q79_RS16175 (WP_118644900.1, 397 aa)
- Pth, Peptidyl-tRNA hydrolase (COG0193; EC 3.1.1.29): H9Q79_RS12690 (WP_118643481.1, 197 aa)
- PrfA, Protein chain release factor RF1 (COG0216): H9Q79_RS16465 (WP_118644815.1, 361 aa)
- Efp, Translation elongation factor P (EF-P)/translation initiation factor 5A (eIF-5A) (COG0231): H9Q79_RS06415 (WP_118646877.1, 185 aa)
- Tsf, Translation elongation factor EF-Ts (COG0264): H9Q79_RS05975 (WP_249329408.1, 312 aa)
- InfC, Translation initiation factor IF-3 (COG0290): H9Q79_RS16790 (WP_118646288.1, 165 aa)
- InfA, Translation initiation factor IF-1 (COG0361): H9Q79_RS08975 (WP_022461642.1, 72 aa)
- FusA, Translation elongation factor EF-G, a GTPase (COG0480): H9Q79_RS02630 (WP_118642254.1, 917 aa), H9Q79_RS05240 (WP_249329337.1, 696 aa), H9Q79_RS11920 (WP_002596250.1, 639 aa), H9Q79_RS16170 (WP_118644903.1, 705 aa)
- InfB, Translation initiation factor IF-2, a GTPase (COG0532): H9Q79_RS01845 (WP_249329082.1, 1044 aa)
- PrfB, Protein chain release factor PrfB (COG1186): H9Q79_RS15050 (WP_118647639.1, 369 aa)
- PrfC, Peptide chain release factor RF-3 (COG4108): H9Q79_RS18080 (WP_249328893.1, 530 aa)
Not found in this genome: SUI1 (COG0023), SUI2 (COG1093), GCD2 (COG1184), eRF1 (COG1503), GCD7 (COG1601), TIF6 (COG1976), EFB1 (COG2092), SelB (COG3276), TEF1 (COG5256), GCD11 (COG5257)
